Histidine Biosynthesis (SMP0402960)

Organism: Bacteroides massiliensis
Category: Metabolite Pathway / Metabolic
Propagated by homology from SMP0000830

Description
Histidine biosynthesis starts with a product of PRPP biosynthesis pathway, phosphoribosyl pyrophosphate which interacts with a hydrogen ion through an ATP phosphoribosyltransferase resulting in an pyrophosphate and a phosphoribosyl-ATP. The phosphoribosyl-ATP interacts with water through a phosphoribosyl-AMP cyclohydrolase / phosphoribosyl-ATP pyrophosphatase resulting in the release of pyrophosphate, hydrogen ion and a phosphoribosyl-AMP. The same enzyme proceeds to interact with phosphoribosyl-AMP and water resulting in a 1-(5'-Phosphoribosyl)-5-amino-4-imidazolecarboxamide. The product is then isomerized by a N-(5'-phospho-L-ribosyl-formimino)-5-amino-1-(5'-phosphoribosyl)-4-imidazolecarboxamide isomerase resulting in a PhosphoribosylformiminoAICAR-phosphate, which reacts with L-glutamine through an imidazole glycerol phosphate synthase resulting in a L-glutamic acid, hydrogen ion, 5-aminoimidazole-4-carboxamide and a D-erythro-imidazole-glycerol-phosphate. D-erythro-imidazole-glycerol-phosphate reacts with a imidazoleglycerol-phosphate dehydratase / histidinol-phosphatase, dehydrating the compound and resulting in a imidazole acetol-phosphate. Next, imidazole acetol-phosphate reacts with L-glutamic acid through a histidinol-phosphate aminotransferase, releasing oxoglutaric acid and L-histidinol-phosphate. The latter compound interacts with water and a imidazoleglycerol-phosphate dehydratase / histidinol-phosphatase resulting in L-histidinol and phosphate. L-histidinol interacts with a NAD-driven histidinol dehydrogenase resulting in a Histidinal. Histidinal in turn reacts with water in a NAD driven histidinal dehydrogenase resulting in L-Histidine. L-Histidine then represses ATP phosphoribosyltransferase, regulation its own biosynthesis.

Compounds and other labels in the diagram
1-(5'-Phosphoribosyl)-5-amino-4-imidazolecarboxamide; 5-Aminoimidazole-4-carboxamide; D-Erythro-imidazole-glycerol-phosphate; Histidinal; Hydrogen Ion; Imidazole acetol-phosphate; L-Glutamic acid; L-Glutamine; L-Histidine; L-Histidinol; L-histidinol-phosphate; NAD; NADH; Oxoglutaric acid; Phosphate; Phosphoribosyl-AMP; Phosphoribosyl-ATP; PhosphoribosylformiminoAICAR-phosphate; Phosphoribosyl pyrophosphate; Pyrophosphate; Water